Pathway: Novobiocin biosynthesis - Claveliimonas bilis
KEGG pathway cbil00401
Organism: Claveliimonas bilis (Prokaryotes > Bacteria > Clostridia > Claveliimonas)
Projected from a reference pathway through KEGG orthologs, so not all of it need apply to this organism.
Class: Metabolism > Biosynthesis of other secondary metabolites

## Reactions
L-Tyrosine <=> 3-(4-Hydroxyphenyl)pyruvate. L-Tyrosine + 2-Oxoglutarate <=> 3-(4-Hydroxyphenyl)pyruvate + L-Glutamate (R00734, EC 2.6.1.1, 2.6.1.9). Catalysed by aspartate aminotransferase: EUBC25_18170; histidinol-phosphate aminotransferase: hisC (EUBC25_22620); aspartate aminotransferase: EUBC25_22610.
Prephenate => 3-(4-Hydroxyphenyl)pyruvate. Prephenate + NAD+ <=> 3-(4-Hydroxyphenyl)pyruvate + CO2 + NADH + H+ (R01728, EC 1.3.1.12). Catalysed by prephenate dehydrogenase: tyrA (EUBC25_21420).
